7,8-dihydroneopterin triphosphate biosynthesis in Clavibacter michiganensis subsp. michiganensis NCPPB 382

Class: Cofactor biosynthesis. Proteins placed by automatic annotation (unreviewed entries).

Sub-pathway: 7,8-dihydroneopterin triphosphate from GTP
Step 1 of 1: GTP cyclohydrolase I (EC 3.5.4.16). Genes: folE (CMM_0845, A5CP84)
  GTP + H2O = 7,8-dihydroneopterin 3'-triphosphate + formate + H(+) [RHEA:17473]
